# Lysine biosynthesis - Pseudomonas cremoricolorata
KEGG pathway psw00300
Organism: Pseudomonas cremoricolorata (Prokaryotes > Bacteria > other Gammaproteobacteria > Pseudomonas)
Projected from a reference pathway through KEGG orthologs, so not all of it need apply to this organism.
Class: Metabolism > Amino acid metabolism

Lysine biosynthesis, succinyl-DAP pathway, aspartate => lysine (module M00016, complete in this genome)
(1) L-Aspartate => 4-Phospho-L-aspartate. ATP + L-Aspartate <=> ADP + 4-Phospho-L-aspartate (R00480, EC 2.7.2.4). Catalysed by aspartate kinase: LK03_12270.
(2) 4-Phospho-L-aspartate => L-Aspartate 4-semialdehyde. L-Aspartate 4-semialdehyde + Orthophosphate + NADP+ <=> 4-Phospho-L-aspartate + NADPH + H+ (R02291, EC 1.2.1.11). Catalysed by aspartate-semialdehyde dehydrogenase: LK03_20765.
(3) L-Aspartate 4-semialdehyde => (2S,4S)-4-Hydroxy-2,3,4,5-tetrahydrodipicolinate. L-Aspartate 4-semialdehyde + Pyruvate <=> (2S,4S)-4-Hydroxy-2,3,4,5-tetrahydrodipicolinate + H2O (R10147, EC 4.3.3.7). Catalysed by 4-hydroxy-tetrahydrodipicolinate synthase: LK03_15845, LK03_17950, LK03_11605, LK03_16995.
(4) (2S,4S)-4-Hydroxy-2,3,4,5-tetrahydrodipicolinate => 2,3,4,5-Tetrahydrodipicolinate. 2,3,4,5-Tetrahydrodipicolinate + NAD+ + H2O <=> (2S,4S)-4-Hydroxy-2,3,4,5-tetrahydrodipicolinate + NADH + H+ (R04198, EC 1.17.1.8). Catalysed by 4-hydroxy-tetrahydrodipicolinate reductase: LK03_02660. Alternatively: 2,3,4,5-Tetrahydrodipicolinate + NADP+ + H2O <=> (2S,4S)-4-Hydroxy-2,3,4,5-tetrahydrodipicolinate + NADPH + H+ (R04199, EC 1.17.1.8). Catalysed by 4-hydroxy-tetrahydrodipicolinate reductase: LK03_02660.
(5) 2,3,4,5-Tetrahydrodipicolinate => N-Succinyl-2-L-amino-6-oxoheptanedioate. Succinyl-CoA + 2,3,4,5-Tetrahydrodipicolinate + H2O <=> CoA + N-Succinyl-2-L-amino-6-oxoheptanedioate (R04365, EC 2.3.1.117). Catalysed by 2,3,4,5-tetrahydropyridine-2,6-dicarboxylate N-succinyltransferase: LK03_10900.
(6) N-Succinyl-2-L-amino-6-oxoheptanedioate <=> N-Succinyl-LL-2,6-diaminoheptanedioate. N-Succinyl-LL-2,6-diaminoheptanedioate + 2-Oxoglutarate <=> N-Succinyl-2-L-amino-6-oxoheptanedioate + L-Glutamate (R04475, EC 2.6.1.17). Catalysed by N-succinyldiaminopimelate aminotransferase: LK03_10915.
(7) N-Succinyl-LL-2,6-diaminoheptanedioate => LL-2,6-Diaminoheptanedioate. N-Succinyl-LL-2,6-diaminoheptanedioate + H2O <=> Succinate + LL-2,6-Diaminoheptanedioate (R02734, EC 3.5.1.18). Catalysed by succinyl-diaminopimelate desuccinylase: LK03_10875.
(8) LL-2,6-Diaminoheptanedioate <=> meso-2,6-Diaminoheptanedioate (R02735, EC 5.1.1.7). Catalysed by diaminopimelate epimerase: LK03_06820.
(9) meso-2,6-Diaminoheptanedioate => L-Lysine. meso-2,6-Diaminoheptanedioate <=> L-Lysine + CO2 (R00451, EC 4.1.1.20). Catalysed by diaminopimelate decarboxylase: LK03_06825.

Further reactions
  meso-2,6-Diaminoheptanedioate => UDP-N-acetylmuramoyl-L-alanyl-gamma-D-glutamyl-meso-2,6-diaminopimelate. ATP + UDP-N-acetylmuramoyl-L-alanyl-D-glutamate + meso-2,6-Diaminoheptanedioate <=> ADP + Orthophosphate + UDP-N-acetylmuramoyl-L-alanyl-gamma-D-glutamyl-meso-2,6-diaminopimelate (R02788, EC 6.3.2.13). Catalysed by UDP-N-acetylmuramoyl-L-alanyl-D-glutamate--2,6-diaminopimelate ligase: LK03_10065.
  UDP-N-acetylmuramoyl-L-alanyl-gamma-D-glutamyl-meso-2,6-diaminopimelate => UDP-N-acetylmuramoyl-L-alanyl-D-glutamyl-6-carboxy-L-lysyl-D-alanyl-D-alanine. ATP + UDP-N-acetylmuramoyl-L-alanyl-gamma-D-glutamyl-meso-2,6-diaminopimelate + D-Alanyl-D-alanine <=> ADP + Orthophosphate + UDP-N-acetylmuramoyl-L-alanyl-D-glutamyl-6-carboxy-L-lysyl-D-alanyl-D-alanine (R04617, EC 6.3.2.10). Catalysed by UDP-N-acetylmuramoyl-tripeptide--D-alanyl-D-alanine ligase: LK03_10070.
  L-Homoserine <=> L-Aspartate 4-semialdehyde. L-Homoserine + NAD+ <=> L-Aspartate 4-semialdehyde + NADH + H+ (R01773, EC 1.1.1.3). Catalysed by homoserine dehydrogenase: LK03_01055.
  L-Homoserine <=> L-Aspartate 4-semialdehyde. L-Homoserine + NADP+ <=> L-Aspartate 4-semialdehyde + NADPH + H+ (R01775, EC 1.1.1.3). Catalysed by homoserine dehydrogenase: LK03_01055.

Compounds on the reference map, across all species
Acetyl-CoA; 2-Oxoglutarate; L-Lysine; L-Aspartate; L-Homoserine; 2-Oxoadipate; L-Aspartate 4-semialdehyde; N6-(L-1,3-Dicarboxypropyl)-L-lysine; LL-2,6-Diaminoheptanedioate; meso-2,6-Diaminoheptanedioate; L-2-Aminoadipate; (R)-2-Hydroxybutane-1,2,4-tricarboxylate; 4-Phospho-L-aspartate; L-2-Amino-6-oxoheptanedioate; 2,3,4,5-Tetrahydrodipicolinate; (Z)-But-1-ene-1,2,4-tricarboxylate; L-2-Aminoadipate 6-semialdehyde; N6-Acetyl-LL-2,6-diaminoheptanedioate; N-Succinyl-LL-2,6-diaminoheptanedioate; N-Succinyl-2-L-amino-6-oxoheptanedioate; UDP-N-acetylmuramoyl-L-alanyl-gamma-D-glutamyl-meso-2,6-diaminopimelate; UDP-N-acetylmuramoyl-L-alanyl-D-glutamyl-6-carboxy-L-lysyl-D-alanyl-D-alanine; alpha-Aminoadipoyl-S-acyl enzyme; N-Acetyl-L-2-amino-6-oxopimelate; L-2-Aminoadipate adenylate; Homoisocitrate; L-Pyrrolysine; LysW-gamma-L-alpha-aminoadipate; LysW-gamma-L-alpha-aminoadipyl 6-phosphate; LysW-gamma-L-alpha-aminoadipate 6-semialdehyde; LysW-gamma-L-lysine; (2S,4S)-4-Hydroxy-2,3,4,5-tetrahydrodipicolinate; (2R,3R)-3-Methylornithine; (2R,3R)-3-Methylornithinyl-N6-lysine; (2R,3R)-3-Methylglutamyl-5-semialdehyde-N6-lysine

Modules complete in this genome
  Lysine biosynthesis, succinyl-DAP pathway, aspartate => lysine (M00016)

Related pathways
  Glycolysis / Gluconeogenesis; Citrate cycle (TCA cycle); Alanine, aspartate and glutamate metabolism; Glycine, serine and threonine metabolism; Lysine degradation; Peptidoglycan biosynthesis; Pyruvate metabolism
